FAD biosynthesis in Brachybacterium avium

Class: Cofactor biosynthesis. Proteins placed by automatic annotation (unreviewed entries).

Sub-pathway: FAD from FMN
Step 1 of 1: FAD synthase (EC 2.7.7.2); riboflavin kinase (EC 2.7.1.26). Genes: CFK39_13165 (A0A220UF69)
  FMN + ATP + H(+) = FAD + diphosphate [RHEA:17237]
  riboflavin + ATP = FMN + ADP + H(+) [RHEA:14357]
